Organism: Desulfobaculum bizertense DSM 18034. Proteins placed by automatic annotation (unreviewed entries).

Sub-pathway: L-serine from 3-phospho-D-glycerate
Step 3 of 3: phosphoserine phosphatase (EC 3.1.3.3). Genes: SAMN02745702_00387 (A0A1T4VIH2)
  O-phospho-L-serine + H2O = L-serine + phosphate [RHEA:21208]
  O-phospho-D-serine + H2O = D-serine + phosphate [RHEA:24873]

Pathway: L-serine biosynthesis (amino-acid biosynthesis) in Desulfobaculum bizertense DSM 18034.
